Maturity onset diabetes of the young - Mus pahari (shrew mouse)
KEGG pathway mpah04950
Organism: Mus pahari (shrew mouse) (Eukaryotes > Animals > Mammals > Rodents)
Derived from the reference map by orthology, which does not show that the pathway is active here.
Class: Human Diseases > Endocrine and metabolic disease

About 2-5% of type II diabetic patients suffer from a monogenic disease with autosomal dominant inheritance. This monogenic form of type II diabetes is called maturity onset diabetes of the young (MODY). We now know that MODY is caused by heterozygous mutations in at least five genes encoding transcription factors: HNF4alpha (MODY1), HNF1alpha (MODY3), PDX1 (MODY4), HNF1beta (MODY5) and NEUROD1 (MODY6). MODY2, which is so far the only subtype not related to a transcription factor, is caused by mutations in the glucokinase gene. Mutations of MODY transcription factor genes lead to abnormal expression of genes involved in pancreatic islet development and metabolism.

## Interactions and regulation (reference wiring, genes placed by orthology)
* Key: -> activation, -| inhibition, => induced expression, =| repressed expression, --- binding, -+- dissociation, ..> indirect effect, -/- lost interaction, ... state change.
* Hhex ..> Pdx1
* Pdx1 => Nr5a2
* Mnx1 ..> Pdx1
* Onecut1 => Pdx1
* Onecut1 => Hnf1b; Neurog3
* Neurog3 => Nkx2-2; Pax6; Pax4; Neurod1
* Nkx2-2 ..> Nkx6-1
* Hes1 -| Neurog3
* Foxa2 => Pdx1
* Pdx1 => Nkx6-1; Hnf4a
* Hnf4a => Pklr; Slc2a2
* Mafa => Pdx1; 110333420 [INS]/110326410 [INS]
* Pax6 => Pdx1; Iapp; Gck; 110333420 [INS]/110326410 [INS]
* Hnf1a => Hnf4a; Hnf4g; Foxa3
* Nkx2-2 => 110333420 [INS]/110326410 [INS]; Gck; Iapp
* Neurod1 => 110333420 [INS]/110326410 [INS]; Gck; Iapp

## Genes
* Hhex (110336869): hematopoietically-expressed homeobox protein HHEX [K08024]
* Mnx1 (110317316): motor neuron and pancreas homeobox protein 1 [K08025]
* Onecut1 (110328067): hepatocyte nuclear factor 6 [K08026]
* Pdx1 (110313077): pancreas/duodenum homeobox protein 1 [K07594]
* Nr5a2 (110322161): nuclear receptor subfamily 5 group A member 2 isoform X1 [K08027]
* Neurog3 (110326149): neurogenin-3 [K08028]
* Nkx2-2 (110318906): homeobox protein Nkx-2.2 isoform X1 [K08029]
* Nkx6-1 (110330719): homeobox protein Nkx-6.1 [K08030]
* Pax6 (110319652): paired box protein Pax-6 isoform X1 [K08031]
* Pax4 (110316452): paired box protein Pax-4 isoform X1 [K08032]
* Neurod1 (110318191): neurogenic differentiation factor 1 [K08033]
* Rfx6 (110326655): DNA-binding protein RFX6 isoform X1 [K19521]
* Hes1 (110329664): transcription factor HES-1 [K06054]
* Hnf1b (110331641): hepatocyte nuclear factor 1-beta isoform X1 [K08034]
* Foxa2 (110318797): hepatocyte nuclear factor 3-beta isoform X1 [K08035]
* Mafa (110335176): transcription factor MafA [K07595]
* Hnf4a (110317672): hepatocyte nuclear factor 4-alpha isoform X1 [K07292]
* Hnf1a (110312810): hepatocyte nuclear factor 1-alpha [K08036]
* Hnf4g (110320226): hepatocyte nuclear factor 4-gamma isoform X1 [K08037]
* Foxa3 (110337051): hepatocyte nuclear factor 3-gamma [K08038]
* Pklr (110320360): pyruvate kinase PKLR isoform X1 [K12406; EC 2.7.1.40]
* Slc2a2 (110320473): solute carrier family 2, facilitated glucose transporter member 2 [K07593]
* 110333420: insulin-1 [K04526]
* 110326410: insulin-2 [K04526]
* Iapp (110317380): islet amyloid polypeptide [K08039]
* Gck (110330598): glucokinase isoform X1 [K12407; EC 2.7.1.2]
* Bhlha15 (110313210): class A basic helix-loop-helix protein 15 [K08040]

## Related pathways
* Insulin signaling pathway; Type II diabetes mellitus
